TRNA-queuosine biosynthesis in Flagellimonas chongwuensis

Class: tRNA modification. Proteins placed by automatic annotation (unreviewed entries).

Member: tRNA-guanosine(34) preQ1 transglycosylase (EC 2.4.2.29). Genes: tgt (GUA46_14880, A0A850NER5)
  7-aminomethyl-7-carbaguanine + guanosine(34) in tRNA = 7-aminomethyl-7-carbaguanosine(34) in tRNA + guanine [RHEA:24104]
Member: S-adenosylmethionine:tRNA ribosyltransferase-isomerase (EC 2.4.99.17). Genes: queA (GUA46_15390, A0A850NF21)
  7-aminomethyl-7-carbaguanosine(34) in tRNA + S-adenosyl-L-methionine = epoxyqueuosine(34) in tRNA + adenine + L-methionine + 2 H(+) [RHEA:32155]
Member: epoxyqueuosine reductase (EC 1.17.99.6). Genes: queG (GUA46_05970, A0A850N9H2)
  epoxyqueuosine(34) in tRNA + AH2 = queuosine(34) in tRNA + A + H2O [RHEA:32159]
